Protein lipoylation via exogenous pathway in Paramuricea clavata

Class: Protein modification. Proteins placed by automatic annotation (unreviewed entries).

Other members. Genes: PACLA_8A030259 (A0A7D9I5L4)
